L-methionine salvage cycle I (bacteria and plants)

Organism: Brassica oleracea var. oleracea
Source: Boleracea_oleraceaCyc enzyme list, placed on PMN pathways by enzyme name (computationally predicted pathway/genome database)

Identifier: PWY-7528
Synonyms: 5'-methylthioadenosine cycle; MTA cycle; Yang cycle
Pathway class: L-methionine Salvage
Sub-pathways: S-methyl-5'-thioadenosine degradation I; spermidine biosynthesis I; S-adenosyl-L-methionine biosynthesis
Evidence in the reference record: computational

Summary (from the reference record of this pathway):
The biosynthesis of several important metabolites involves the consumption of L-methionine through the utilization of S-adenosyl-L-methionine (SAM), in a reaction that releases S-methyl-5'-thioadenosine (MTA). These metabilites include polyamines (see spermine biosynthesis, spermidine biosynthesis I and aminopropylcadaverine biosynthesis), ethene (see ethylene biosynthesis I (plants)), and bacterial auto-inducers (see autoinducer AI-1 biosynthesis). S-methyl-5'-thioadenosine is a strong inhibitor of polyamine biosynthesis and transmethylation reactions, and its concentration is tightly regulated through the methionine salvage cycle, where MTA is recycled through a series of reactions back to L-methionine. The methionine salvage pathway, also called the Yang cycle, is present with some variations in all types of organisms [PMID 19946895] (Escherichia coli is a notorious exception). It has been partially characterized from a number of organisms, including bacteria [PMID 8227039, 7852397, 8694776, 9880484, 11371200], plants, yeast [PMID 3906034], protozoal parasites [PMID 8585735, 11443076] and rat [PMID 7007366, 7068632, 7852397]. The pathway was best studied in the Gram-negative bacterium Klebsiella pneumoniae. While most of the pathway is conserved among all organisms, several variants exist that differ in the initial steps of the pathway, between S-methyl-5'-thioadenosine (MTA) and 5-(methylthio)ribulose 1-phosphate (MTRP). These variants, describing bacteria and plants, higher eukaryotes, and protozoa, are described by several pathways under S-methyl-5'-thioadenosine Degradation. This metabolic differences in the early steps of the methionine salvage pathway are being exploited for developing new drugs targeted against pathogenic microorganisms [PMID 2854458, 2153115, 1929327]. Several variants of the methionine salvage cycle are available in MetaCyc. The pathway shown here operates in bacteria and plants and includes polyamine biosynthesis. About This Pathway The pathway shown here depicts the formation of MTA by the production of the polyamine spermidine, although MTA is also formed during the biosynthesis of other polyamines. Unlike in higher eukaryotes, where the recycling of MTA to methionine starts with phosphorolytic cleavage by EC 2.4.2.28, S-methyl-5′-thioadenosine phosphorylase to yield S-(methyl-5-thio-α-D-ribose 1-phosphate, in most bacteria and plants this conversion is achieved by the action of two enzymes - EC 3.2.2.16, methylthioadenosine nucleosidase and EC 2.7.1.100, S-methyl-5-thioribose kinase, via the intermediate S-methyl-5-thio-D-ribose [PMID 8694776, 10574451] (see S-methyl-5'-thioadenosine degradation I). Once S-(methyl-5-thio-α-D-ribose 1-phosphate is formed, it is recycled back to L-methionine in 6 steps, comprising an isomerase, a dehydratase, an enolase, a phosphatase, an oxygenase, and a transaminase. The last enzyme, a glutamine-dependent transaminase, produces the byproduct 2-oxoglutaramate, which is believed to be toxic. Thus an additional enzyme, an ω-amidase that converts the latter to 2-oxoglutarate, is also considered a part of the pathway [PMID 24837359]. A few notes of interest about the enzymes of this pathway At least in some strains, such as Bacillus subtilis, EC 5.3.2.5, 2,3-diketo-5-methylthiopentyl-1-phosphate enolase, is a one of the few members of the RubisCO protein family [PMID 17352497]. The reaction catalyzed by EC 1.13.11.54, acireductone dioxygenase [iron(II)-requiring], can occur non-enzymatically in the presence of air. It is yet unknown whether the non-enzymatic reaction occurs in vivo [PMID 7852397]. If the enzyme that usually catalyzes this reaction binds a Ni2+ instead of Fe2+, it catalyzes a different reaction (EC 1.13.11.53, acireductone dioxygenase (Ni2+-requiring)), forming a shunt of the methionine salvage pathway (see 3-methylthiopropanoate biosynthesis) [PMID 7852397, 9880484, 11371200]. While the purpose of this shunt is yet unknown, it has been suggested that it may provide a mechanism for regulating L-methionine levels in vivo [PMID 11371200]. In some organisms, such as Klebsiella oxytoca, the reactions catalyzed by EC 5.3.2.5, 2,3-diketo-5-methylthiopentyl-1-phosphate enolase (MtnW) and EC 3.1.3.87, 2-hydroxy-3-keto-5-methylthiopentenyl-1-phosphate phosphatase (MtnX) are catalyzed by a single enzyme, EC 3.1.3.77, acireductone synthase (MtnC).

Reaction steps:
[S-adenosyl-L-methionine biosynthesis]
1. ATP + L-methionine + H2O => S-adenosyl-L-methionine + phosphate + diphosphate (EC 2.5.1.6; S-ADENMETSYN-RXN)
   enzyme: methionine adenosyltransferase, encoded by Bo4g031090, Bo3g053060, Bo9g004260, Bo4g186450, Bo4g005720, Bo00763s020, Bo3g068860, Bo3g031350
[spermidine biosynthesis I]
2. S-adenosyl-L-methionine + H+ => S-adenosyl 3-(methylsulfanyl)propylamine + CO2 (EC 4.1.1.50; SAMDECARB-RXN)
   enzyme: S-adenosylmethionine decarboxylase, encoded by Bo1g157340, Bo9g163750, Bo1g119250, Bo3g184280, Bo9g154470, Bo3g093710, Bo6g087110, Bo3g013430, Bo7g016180, Bo9g163640, Bo00629s110, Bo5g152620, Bo8g034240, Bo3g010810, Bo3g055620
3. putrescine + S-adenosyl 3-(methylsulfanyl)propylamine => H+ + spermidine + S-methyl-5'-thioadenosine (EC 2.5.1.16; SPERMIDINESYN-RXN)
   enzyme: spermidine synthase, encoded by Bo5g039840, Bo7g055960, Bo7g055950, Bo8g074990, Bo9g178910, Bo9g109790, Bo2g046140, Bo7g055940
[S-methyl-5'-thioadenosine degradation I]
4. S-methyl-5'-thioadenosine + H2O => 5-(methylsulfanyl)-D-ribose + adenine (EC 3.2.2.9, 3.2.2.16; METHYLTHIOADENOSINE-NUCLEOSIDASE-RXN)
   enzyme: 5'-methylthioadenosine nucleosidase, encoded by Bo1g016990, Bo7g113430, Bo7g113410
5. ATP + 5-(methylsulfanyl)-D-ribose => H+ + ADP + S-methyl-5-thio-α-D-ribose 1-phosphate (EC 2.7.1.100; 5-METHYLTHIORIBOSE-KINASE-RXN)
   enzyme: MTR kinase, encoded by Bo6g018380

Genes (35): Bo4g031090, Bo3g053060, Bo9g004260, Bo4g186450, Bo4g005720, Bo00763s020, Bo3g068860, Bo3g031350, Bo1g157340, Bo9g163750, Bo1g119250, Bo3g184280, Bo9g154470, Bo3g093710, Bo6g087110, Bo3g013430, Bo7g016180, Bo9g163640, Bo00629s110, Bo5g152620, Bo8g034240, Bo3g010810, Bo3g055620, Bo5g039840, Bo7g055960, Bo7g055950, Bo8g074990, Bo9g178910, Bo9g109790, Bo2g046140, Bo7g055940, Bo1g016990, Bo7g113430, Bo7g113410, Bo6g018380
